Pathway: Carbon fixation in photosynthetic organisms - Rhizobium jaguaris
KEGG pathway rjg00710
Organism: Rhizobium jaguaris (Prokaryotes > Bacteria > Alphaproteobacteria > Rhizobium)
Derived from the reference map by orthology, which does not show that the pathway is active here.
Class: Metabolism > Energy metabolism

[CAM (Crassulacean acid metabolism), light (module M00169, complete in this genome)]
1. (S)-Malate <=> Pyruvate + CO2. (S)-Malate + NADP+ <=> Pyruvate + CO2 + NADPH + H+ (R00216, EC 1.1.1.40). Catalysed by malate dehydrogenase (oxaloacetate-decarboxylating)(NADP+): CCGE525_02990, CCGE525_11520.
2. Pyruvate => Phosphoenolpyruvate. ATP + Pyruvate + Orthophosphate <=> AMP + Phosphoenolpyruvate + Diphosphate (R00206, EC 2.7.9.1). Catalysed by pyruvate, orthophosphate dikinase: CCGE525_05900.

[Reductive pentose phosphate cycle (Calvin cycle) (module M00165, partly present)]
1. CO2 + D-Ribulose 1,5-bisphosphate => 3-Phospho-D-glycerate. Reaction R00024. No gene is listed for this step.
2. 3-Phospho-D-glycerate => 3-Phospho-D-glyceroyl phosphate. ATP + 3-Phospho-D-glycerate <=> ADP + 3-Phospho-D-glyceroyl phosphate (R01512, EC 2.7.2.3). Catalysed by phosphoglycerate kinase: CCGE525_17110.
3. 3-Phospho-D-glyceroyl phosphate => D-Glyceraldehyde 3-phosphate. D-Glyceraldehyde 3-phosphate + Orthophosphate + NAD+ <=> 3-Phospho-D-glyceroyl phosphate + NADH + H+ (R01061, EC 1.2.1.12). Catalysed by glyceraldehyde 3-phosphate dehydrogenase (phosphorylating): gap (CCGE525_17095).
4. D-Glyceraldehyde 3-phosphate <=> Glycerone phosphate (R01015, EC 5.3.1.1). Catalysed by triosephosphate isomerase (TIM): CCGE525_10665, CCGE525_27225.
5. D-Glyceraldehyde 3-phosphate + Glycerone phosphate => D-Fructose 1,6-bisphosphate. D-Fructose 1,6-bisphosphate <=> Glycerone phosphate + D-Glyceraldehyde 3-phosphate (R01068, EC 4.1.2.13). Catalysed by fructose-bisphosphate aldolase, class I: CCGE525_17115, CCGE525_31880.
6. D-Fructose 1,6-bisphosphate => D-Fructose 6-phosphate. Reaction R00762. No gene is listed for this step.
7. D-Fructose 6-phosphate + D-Glyceraldehyde 3-phosphate <=> D-Erythrose 4-phosphate + D-Xylulose 5-phosphate (R01067, EC 2.2.1.1). Catalysed by transketolase: tkt (CCGE525_17090), tkt (CCGE525_25580), CCGE525_27195, CCGE525_27200.
8. D-Erythrose 4-phosphate + Glycerone phosphate => Sedoheptulose 1,7-bisphosphate. Sedoheptulose 1,7-bisphosphate <=> Glycerone phosphate + D-Erythrose 4-phosphate (R01829, EC 4.1.2.13). Catalysed by fructose-bisphosphate aldolase, class I: CCGE525_17115, CCGE525_31880.
9. From the product of step 7: D-Erythrose 4-phosphate + D-Fructose 6-phosphate => Sedoheptulose 7-phosphate + D-Glyceraldehyde 3-phosphate. Sedoheptulose 7-phosphate + D-Glyceraldehyde 3-phosphate <=> D-Erythrose 4-phosphate + D-Fructose 6-phosphate (R08575, EC 2.2.1.2). Catalysed by transaldolase: tal (CCGE525_18280), CCGE525_25685, CCGE525_26840.
10. From the product of step 8: Sedoheptulose 1,7-bisphosphate => Sedoheptulose 7-phosphate. Reaction R01845. No gene is listed for this step.
11. Sedoheptulose 7-phosphate + D-Glyceraldehyde 3-phosphate <=> D-Ribose 5-phosphate + D-Xylulose 5-phosphate (R01641, EC 2.2.1.1). Catalysed by transketolase: tkt, CCGE525_27195, CCGE525_27200.
12. D-Ribose 5-phosphate <=> D-Ribulose 5-phosphate (R01056, EC 5.3.1.6). Catalysed by ribose 5-phosphate isomerase A: rpiA (CCGE525_11575).
13. From the product of step 11: D-Xylulose 5-phosphate => D-Ribulose 5-phosphate. D-Ribulose 5-phosphate <=> D-Xylulose 5-phosphate (R01529, EC 5.1.3.1). Catalysed by ribulose-phosphate 3-epimerase: CCGE525_11100, CCGE525_24445.
14. D-Ribulose 5-phosphate => D-Ribulose 1,5-bisphosphate. Reaction R01523. No gene is listed for this step.

[Further reactions]
Oxaloacetate => (S)-Malate. (S)-Malate + NAD+ <=> Oxaloacetate + NADH + H+ (R00342, EC 1.1.1.37). Catalysed by malate dehydrogenase: mdh (CCGE525_19835).
Oxaloacetate => Phosphoenolpyruvate. ATP + Oxaloacetate <=> ADP + Phosphoenolpyruvate + CO2 (R00341, EC 4.1.1.49). Catalysed by phosphoenolpyruvate carboxykinase (ATP): CCGE525_00210.

[Modules complete in this genome]
CAM (Crassulacean acid metabolism), light (M00169)
